AMP biosynthesis via salvage pathway in Agreia pratensis

Class: Purine metabolism. Proteins placed by automatic annotation (unreviewed entries).

Sub-pathway: AMP from ADP
Step 1 of 1: adenylate kinase (EC 2.7.4.3). Genes: adk (SAMN06296010_1728, A0A1X7JS18)
  AMP + ATP = 2 ADP [RHEA:12973]

Sub-pathway: AMP from adenine
Step 1 of 1: adenine phosphoribosyltransferase (EC 2.4.2.7). Genes: apt (SAMN06296010_2522, A0A1X7KIC2)
  AMP + diphosphate = 5-phospho-alpha-D-ribose 1-diphosphate + adenine [RHEA:16609]
